One subsystem of 16bestgem Fragilariopsis cylindrus, a genome-scale metabolic model of Fragilariopsis cylindrus: 5 reactions and 42 genes.

- 2-phospho-D-glycerate ⇌ phosphoenolpyruvate + H2O in the cytosol. enolase, encoded by (FRACYDRAFT_261136 and FRACYDRAFT_184892 and FRACYDRAFT_168155) or (FRACYDRAFT_168155) or (FRACYDRAFT_261136) or (FRACYDRAFT_186201).
- H+ + phosphoenolpyruvate + ADP → pyruvate + ATP in the cytosol. pyruvate kinase, encoded by (FRACYDRAFT_206063 and FRACYDRAFT_274784) or (FRACYDRAFT_228971 and FRACYDRAFT_225883 and FRACYDRAFT_291567) or (FRACYDRAFT_229379) or (FRACYDRAFT_224993 and FRACYDRAFT_242838) or (FRACYDRAFT_268748 and FRACYDRAFT_182289) or (FRACYDRAFT_260072) or (FRACYDRAFT_224993 and FRACYDRAFT_242838 and FRACYDRAFT_260072) or (FRACYDRAFT_206063) or (FRACYDRAFT_274784) or (FRACYDRAFT_179801).
- 2-phospho-D-glycerate ⇌ 3-phospho-D-glycerate in the cytosol. phosphoglycerate mutase, encoded by (FRACYDRAFT_238967) or (FRACYDRAFT_188664) or (FRACYDRAFT_234747) or (FRACYDRAFT_243531 and FRACYDRAFT_239726 and FRACYDRAFT_257319) or (FRACYDRAFT_211179) or (FRACYDRAFT_185485) or (FRACYDRAFT_270917) or (FRACYDRAFT_252624) or (FRACYDRAFT_239726) or (FRACYDRAFT_182974 and FRACYDRAFT_163778) or (FRACYDRAFT_182978) or (FRACYDRAFT_239120) or (FRACYDRAFT_141786) or (FRACYDRAFT_250143) or (FRACYDRAFT_232604) or (FRACYDRAFT_211467).
- D-glucono-1,5-lactone + H2O → H+ + D-gluconate in the cytosol. D-Glucono-1,5-lactone lactonohydrolase, encoded by (FRACYDRAFT_252515 and FRACYDRAFT_180192) or (FRACYDRAFT_275096) or (FRACYDRAFT_239041) or (FRACYDRAFT_235169) or (FRACYDRAFT_151856 and FRACYDRAFT_225813).
- 2-dehydro-3-deoxy-D-gluconate 6-phosphate → D-glyceraldehyde 3-phosphate + pyruvate in the cytosol. 2-keto-3-deoxyphosphogluconate aldolase, encoded by FRACYDRAFT_267632.

Subsystem: Entner-Doudoroff pathway III (semi-phosphorylative)